A KEGG organism pathway
Organism: Flagellimonas alginilytica (Prokaryotes > Bacteria > Bacteroidota > Flagellimonas)
The steps and any description are KEGG's general ones. This genome's genes are matched to them by orthology.
Only part of this genome's gene assignments is listed here.

## Interactions and regulation (reference wiring, genes placed by orthology)
* Cobamide coenzyme binds meaB.

## Genes
* metH (ABTP35_10460): 5-methyltetrahydrofolate--homocysteine methyltransferase [K00548; EC 2.1.1.13]
* meaB (ABTP35_01770): GTPase [K07588; EC 3.6.5.-]

The pathway described above: Cobalamin transport and metabolism - Flagellimonas alginilytica
KEGG pathway faj04980
Class: Organismal Systems > Digestive system
